A KEGG organism pathway
Organism: Kitasatospora setae (Prokaryotes > Bacteria > Actinomycetota > Kitasatospora)
Derived from the reference map by orthology, which does not show that the pathway is active here.

## Reactions
- L-4-Hydroxyphenylglycine + L-Arginine + L-Serine => Nocardicin G. 5 ATP + 3 L-4-Hydroxyphenylglycine + L-Arginine + L-Serine + H2O <=> 5 AMP + 5 Diphosphate + Nocardicin G + L-4-Hydroxyphenylglycyl-L-arginine (R10880). Catalysed by MbtH protein: KSE_58180, KSE_75440.
- L-Aspartate => 4-Phospho-L-aspartate. ATP + L-Aspartate <=> ADP + 4-Phospho-L-aspartate (R00480, EC 2.7.2.4). Catalysed by aspartate kinase: ask (KSE_36640).
- Sulfate => Adenylyl sulfate. ATP + Sulfate <=> Diphosphate + Adenylyl sulfate (R00529, EC 2.7.7.4). Catalysed by sulfate adenylyltransferase subunit 1: cysN (KSE_19840); sulfate adenylyltransferase subunit 2: cysD (KSE_19850).
- Pyruvate + L-Aspartate 4-semialdehyde => (2S,4S)-4-Hydroxy-2,3,4,5-tetrahydrodipicolinate. L-Aspartate 4-semialdehyde + Pyruvate <=> (2S,4S)-4-Hydroxy-2,3,4,5-tetrahydrodipicolinate + H2O (R10147, EC 4.3.3.7). Catalysed by 4-hydroxy-tetrahydrodipicolinate synthase: dapA4 (KSE_10180), dapA3 (KSE_20810), dapA1 (KSE_53340), dapA2 (KSE_60280).
- (2S,4S)-4-Hydroxy-2,3,4,5-tetrahydrodipicolinate => 2,3,4,5-Tetrahydrodipicolinate. 2,3,4,5-Tetrahydrodipicolinate + NAD+ + H2O <=> (2S,4S)-4-Hydroxy-2,3,4,5-tetrahydrodipicolinate + NADH + H+ (R04198, EC 1.17.1.8). Catalysed by 4-hydroxy-tetrahydrodipicolinate reductase: dapB (KSE_53310).
- (2S,4S)-4-Hydroxy-2,3,4,5-tetrahydrodipicolinate => 2,3,4,5-Tetrahydrodipicolinate. 2,3,4,5-Tetrahydrodipicolinate + NADP+ + H2O <=> (2S,4S)-4-Hydroxy-2,3,4,5-tetrahydrodipicolinate + NADPH + H+ (R04199, EC 1.17.1.8). Catalysed by 4-hydroxy-tetrahydrodipicolinate reductase: dapB.
- L-Tyrosine + 4-Hydroxyphenylglyoxylate => L-4-Hydroxyphenylglycine + 3-(4-Hydroxyphenyl)pyruvate. 4-Hydroxyphenylglyoxylate + L-Tyrosine <=> L-4-Hydroxyphenylglycine + 3-(4-Hydroxyphenyl)pyruvate (R06626, EC 2.6.1.103). Catalysed by (S)-3,5-dihydroxyphenylglycine transaminase: KSE_65200, KSE_67440.
- 3-(4-Hydroxyphenyl)pyruvate => (S)-4-Hydroxymandelate. 3-(4-Hydroxyphenyl)pyruvate + Oxygen <=> (S)-4-Hydroxymandelate + CO2 (R06632, EC 1.13.11.46). Catalysed by 4-hydroxymandelate synthase: KSE_65080, KSE_67340.
- (S)-4-Hydroxymandelate => 4-Hydroxyphenylglyoxylate. (S)-4-Hydroxymandelate + Oxygen <=> 4-Hydroxyphenylglyoxylate + Hydrogen peroxide (R06633, EC 1.1.3.46). Catalysed by 4-hydroxymandelate oxidase: KSE_65170, KSE_67420.

## Other genes on the map
- asd (KSE_20800): putative aspartate-semialdehyde dehydrogenase [K00133; EC 1.2.1.11]

This pathway is Monobactam biosynthesis - Kitasatospora setae.
KEGG pathway ksk00261
Class: Metabolism > Biosynthesis of other secondary metabolites
